A KEGG organism pathway
Organism: Akanthomyces muscarius (Eukaryotes > Fungi > Ascomycetes > Sordariomycetes)
The steps and any description are KEGG's general ones. This genome's genes are matched to them by orthology.

Interactions and regulation (reference wiring, genes placed by orthology):
  D-Glucose is linked to LMH87_006407 [GNAI]/LMH87_011684 [GNAI] (relation type not given).
  LMH87_006407 [GNAI]/LMH87_011684 [GNAI] activates LMH87_011649 [adenylate cyclase].
  LMH87_004873 [KRAS]/LMH87_011860 [KRAS] activates LMH87_011649 [adenylate cyclase].
  LMH87_006771 [HRAD1] binds LMH87_005925 [HRAD17].
  The complex of LMH87_008112 [MAD2] + LMH87_009979 [MAD1] inhibits the complex of LMH87_005458 [APC1] group (LMH87_005458 [APC1], LMH87_005562 [APC2], LMH87_005870 [APC3], LMH87_009855 [APC3], LMH87_009724 [APC4], LMH87_001834 [APC5], LMH87_002563 [APC6], LMH87_002458 [APC8], LMH87_000250 [APC10], LMH87_005976 [APC11]) + LMH87_006143 [CDC20].
  LMH87_002251 [PKA]/LMH87_003535 [PKA] activates LMH87_001452 [EFG1]/LMH87_004855 [EFG1] by phosphorylation.
  LMH87_006630 [NDT80] induces expression of LMH87_004391 [CLB3_4].
  LMH87_000521 [SWE1] inhibits LMH87_011373 [CDC28] by phosphorylation.
  LMH87_009867 [ESP1] inhibits the complex of LMH87_003915 [SMC3] + LMH87_004497 [SMC1] + LMH87_004315 [REC8] + LMH87_004402 [STAG1_2] and LMH87_005134 [CDC14].
  LMH87_005134 [CDC14] indirectly activates LMH87_011373 [CDC28].
  LMH87_009867 [ESP1] inhibits the complex of LMH87_003915 [SMC3] + LMH87_004497 [SMC1] + LMH87_004315 [REC8] + LMH87_004402 [STAG1_2].
  LMH87_002251 [PKA]/LMH87_003535 [PKA] inhibits LMH87_011627 [RIM15] by phosphorylation.
  LMH87_011373 [CDC28] activates LMH87_005543 [CDC6] by phosphorylation.
  LMH87_005543 [CDC6] binds LMH87_012068 [ORC1] group (LMH87_012068 [ORC1], LMH87_002612 [ORC2], LMH87_011491 [ORC3], LMH87_010536 [ORC4], LMH87_009754 [ORC5], LMH87_011070 [ORC6]).
  LMH87_012068 [ORC1] group binds LMH87_002465 [MCM5] group (LMH87_002465 [MCM5], LMH87_004097 [MCM7], LMH87_005092 [MCM4], LMH87_011947 [MCM2], LMH87_007019 [MCM3], LMH87_000684 [MCM6]).
  The complex of LMH87_003054 [PPP2R5] + LMH87_009733 [PPP2R1]/LMH87_006323 [PPP2C] indirectly activates LMH87_004315 [REC8].
  LMH87_006408 [CDC45] binds LMH87_002465 [MCM5] group.
  The complex of LMH87_005722 [CDC7] + LMH87_009203 [DBF4] activates LMH87_002465 [MCM5] group by phosphorylation.

Genes:
  LMH87_007492: hypothetical protein [K07203; EC 2.7.11.1]
  LMH87_011373: hypothetical protein [K04563; EC 2.7.11.22]
  LMH87_005741: hypothetical protein [K08139]
  LMH87_006842: hypothetical protein [K08139]
  LMH87_008101: uncharacterized protein [K08139]
  LMH87_009378: hypothetical protein [K08139]
  LMH87_010250: hypothetical protein [K08139]
  LMH87_011954: hypothetical protein [K08139]
  LMH87_004062: hypothetical protein [K12761; EC 2.7.11.1]
  LMH87_006407: hypothetical protein [K04630]
  LMH87_011684: hypothetical protein [K04630]
  LMH87_004873: hypothetical protein [K07827]
  LMH87_011860: hypothetical protein [K07827]
  LMH87_011649: hypothetical protein [K01768; EC 4.6.1.1]
  LMH87_002251: hypothetical protein [K04345; EC 2.7.11.11]
  LMH87_003535: hypothetical protein [K04345; EC 2.7.11.11]
  LMH87_001452: hypothetical protein [K12763]
  LMH87_004855: hypothetical protein [K12763]
  LMH87_005543: hypothetical protein [K02213]
  LMH87_012068: hypothetical protein [K02603]
  LMH87_002612: hypothetical protein [K02604]
  LMH87_011491: hypothetical protein [K02605]
  LMH87_010536: hypothetical protein [K02606]
  LMH87_009754: hypothetical protein [K02607]
  LMH87_011070: hypothetical protein [K02608]
  LMH87_011947: hypothetical protein [K02540; EC 5.6.2.3]
  LMH87_007019: hypothetical protein [K02541; EC 5.6.2.3]
  LMH87_005092: hypothetical protein [K02212; EC 5.6.2.3]
  LMH87_002465: hypothetical protein [K02209; EC 5.6.2.3]
  LMH87_000684: hypothetical protein [K02542; EC 5.6.2.3]
  LMH87_004097: hypothetical protein [K02210; EC 5.6.2.3]
  LMH87_006408: hypothetical protein [K06628]
  LMH87_005722: hypothetical protein [K02214; EC 2.7.11.1]
  LMH87_009203: uncharacterized protein [K02309]
  LMH87_011627: hypothetical protein [K12767; EC 2.7.11.36]
  LMH87_002892: hypothetical protein [K10878]
  LMH87_006630: hypothetical protein [K12769]
  LMH87_004391: hypothetical protein [K06659]
  LMH87_005134: hypothetical protein [K06639; EC 3.1.3.16, 3.1.3.48]
  LMH87_003559: hypothetical protein [K06269; EC 3.1.3.16]
  LMH87_006134: hypothetical protein [K06269; EC 3.1.3.16]
  LMH87_000521: hypothetical protein [K03114; EC 2.7.11.1]
  LMH87_006771: hypothetical protein [K02830; EC 3.1.11.2]
  LMH87_005925: hypothetical protein [K06662]
  LMH87_005970: hypothetical protein [K02216; EC 2.7.11.1]
  LMH87_009867: hypothetical protein [K02365; EC 3.4.22.49]
  LMH87_004497: hypothetical protein [K06636]
  LMH87_003915: hypothetical protein [K06669]
  LMH87_004315: hypothetical protein [K12780]
  LMH87_004402: hypothetical protein [K06671]
  LMH87_008112: uncharacterized protein [K02537]
  LMH87_009979: hypothetical protein [K06679]
  LMH87_005458: hypothetical protein [K03348]
  LMH87_005562: hypothetical protein [K03349]
  LMH87_005870: hypothetical protein [K03350]
  LMH87_009855: hypothetical protein [K03350]
  LMH87_009724: hypothetical protein [K03351]
  LMH87_001834: hypothetical protein [K03352]
  LMH87_002563: hypothetical protein [K03353]
  LMH87_002458: hypothetical protein [K03355]
  LMH87_000250: hypothetical protein [K03357]
  LMH87_005976: hypothetical protein [K03358]
  LMH87_006143: hypothetical protein [K03363]
  LMH87_012053: hypothetical protein [K02178; EC 2.7.11.1]
  LMH87_003054: hypothetical protein [K11584]
  LMH87_006323: hypothetical protein [K04382; EC 3.1.3.16]
  LMH87_009733: hypothetical protein [K03456]

This pathway is Meiosis - yeast - Akanthomyces muscarius.
KEGG pathway amus04113
Class: Cellular Processes > Cell growth and death
